Protein glycosylation in Hypholoma sublateritium FD-334 SS-4

Class: Protein modification. Proteins placed by automatic annotation (unreviewed entries).

Member: UDP-N-acetylglucosamine--dolichyl-phosphate N-acetylglucosaminephosphotransferase (EC 2.7.8.15). Genes: HYPSUDRAFT_184403 (A0A0D2P5X9)
  a di-trans,poly-cis-dolichyl phosphate + UDP-N-acetyl-alpha-D-glucosamine = an N-acetyl-alpha-D-glucosaminyl-diphospho-di-trans,poly-cis-dolichol + UMP [RHEA:13289]
Member: alpha-1,6-mannosyl-glycoprotein 6-beta-N-acetylglucosaminyltransferase (EC 2.4.1.155). Genes: HYPSUDRAFT_203740 (A0A0D2MAL9), HYPSUDRAFT_165499 (A0A0D2PNP9)
  N(4)-{beta-D-GlcNAc-(1->2)-[beta-D-GlcNAc-(1->4)]-alpha-D-Man-(1->3)-[beta-D-GlcNAc-(1->2)-alpha-D-Man-(1->6)]-beta-D-Man-(1->4)-beta-D-GlcNAc-(1->4)-beta-D-GlcNAc}-L-asparaginyl-[protein] + UDP-N-acetyl-alpha-D-glucosamine = N(4)-{beta-D-GlcNAc-(1->2)-[beta-D-GlcNAc-(1->4)]-alpha-D-Man-(1->3)-[beta-D-GlcNAc-(1->2)-[beta-D-GlcNAc-(1->6)]-alpha-D-Man-(1->6)]-beta-D-Man-(1->4)-beta-D-GlcNAc-(1->4)-beta-D-GlcNAc}-L-asparaginyl-[protein] + UDP + H(+) [RHEA:16921]
Member: dolichyl-phosphate-mannose--protein mannosyltransferase (EC 2.4.1.109). Genes: HYPSUDRAFT_145357 (A0A0D2NNA3), HYPSUDRAFT_62388 (A0A0D2PAR6)
  a di-trans,poly-cis-dolichyl beta-D-mannosyl phosphate + L-seryl-[protein] = 3-O-(alpha-D-mannosyl)-L-seryl-[protein] + a di-trans,poly-cis-dolichyl phosphate + H(+) [RHEA:17377]
  a di-trans,poly-cis-dolichyl beta-D-mannosyl phosphate + L-threonyl-[protein] = 3-O-(alpha-D-mannosyl)-L-threonyl-[protein] + a di-trans,poly-cis-dolichyl phosphate + H(+) [RHEA:53396]
Member: dolichyl-phosphate beta-D-mannosyltransferase (EC 2.4.1.83). Genes: HYPSUDRAFT_61515 (A0A0D2PMF0)
  a di-trans,poly-cis-dolichyl phosphate + GDP-alpha-D-mannose = a di-trans,poly-cis-dolichyl beta-D-mannosyl phosphate + GDP [RHEA:21184]
Member: dolichyl-diphosphooligosaccharide--protein glycotransferase (EC 2.4.99.18). Genes: HYPSUDRAFT_220207 (A0A0D2NEK1), HYPSUDRAFT_44166 (A0A0D2NSK0)
  a di-trans,poly-cis-dolichyl diphosphooligosaccharide + L-asparaginyl-[protein] = N(4)-(oligosaccharide-(1->4)-N-acetyl-beta-D-glucosaminyl-(1->4)-N-acetyl-beta-D-glucosaminyl)-L-asparaginyl-[protein] + a di-trans,poly-cis-dolichyl diphosphate + H(+) [RHEA:22980]
Member: GDP-Man:Man1GlcNAc2-PP-dolichol alpha-1,3-mannosyltransferase (EC 2.4.1.132); GDP-Man:Man2GlcNAc2-PP-dolichol alpha-1,6-mannosyltransferase (EC 2.4.1.257). Genes: HYPSUDRAFT_166213 (A0A0D2NQL8)
  a beta-D-Man-(1->4)-beta-D-GlcNAc-(1->4)-alpha-D-GlcNAc-diphospho-di-trans,poly-cis-dolichol + GDP-alpha-D-mannose = an alpha-D-Man-(1->3)-beta-D-Man-(1->4)-beta-D-GlcNAc-(1->4)-alpha-D-GlcNAc-diphospho-di-trans,poly-cis-dolichol + GDP + H(+) [RHEA:29515]
  an alpha-D-Man-(1->3)-beta-D-Man-(1->4)-beta-D-GlcNAc-(1->4)-alpha-D-GlcNAc-diphospho-di-trans,poly-cis-dolichol + GDP-alpha-D-mannose = an alpha-D-Man-(1->3)-[alpha-D-Man-(1->6)]-beta-D-Man-(1->4)-beta-D-GlcNAc-(1->4)-alpha-D-GlcNAc-diphospho-di-trans,poly-cis-dolichol + GDP + H(+) [RHEA:29519]
Member: GDP-Man:Man3GlcNAc2-PP-dolichol alpha-1,2-mannosyltransferase (EC 2.4.1.131). Genes: HYPSUDRAFT_137915 (A0A0D2PUN0)
  an alpha-D-Man-(1->3)-[alpha-D-Man-(1->6)]-beta-D-Man-(1->4)-beta-D-GlcNAc-(1->4)-alpha-D-GlcNAc-diphospho-di-trans,poly-cis-dolichol + 2 GDP-alpha-D-mannose = an alpha-D-Man-(1->2)-alpha-D-Man-(1->2)-alpha-D-Man-(1->3)-[alpha-D-Man-(1->6)]-beta-D-Man-(1->4)-beta-D-GlcNAc-(1->4)-alpha-D-GlcNAc-diphospho-di-trans,poly-cis-dolichol + 2 GDP + 2 H(+) [RHEA:29523]
Member: dolichyl-P-Man:Man5GlcNAc2-PP-dolichol alpha-1,3-mannosyltransferase (EC 2.4.1.258). Genes: HYPSUDRAFT_131393 (A0A0D2Q6X4)
  an alpha-D-Man-(1->2)-alpha-D-Man-(1->2)-alpha-D-Man-(1->3)-[alpha-D-Man-(1->6)]-beta-D-Man-(1->4)-beta-D-GlcNAc-(1->4)-alpha-D-GlcNAc-diphospho-di-trans,poly-cis-dolichol + a di-trans,poly-cis-dolichyl beta-D-mannosyl phosphate = an alpha-D-Man-(1->2)-alpha-D-Man-(1->2)-alpha-D-Man-(1->3)-[alpha-D-Man-(1->3)-alpha-D-Man-(1->6)]-beta-D-Man-(1->4)-beta-D-GlcNAc-(1->4)-alpha-D-GlcNAc-diphospho-di-trans,poly-cis-dolichol + a di-trans,poly-cis-dolichyl phosphate + H(+) [RHEA:29527]
Member: dolichyl-P-Man:Man7GlcNAc2-PP-dolichol alpha-1,6-mannosyltransferase (EC 2.4.1.260). Genes: HYPSUDRAFT_167972 (A0A0D2KZ77)
  an alpha-D-Man-(1->2)-alpha-D-Man-(1->2)-alpha-D-Man-(1->3)-[alpha-D-Man-(1->2)-alpha-D-Man-(1->3)-alpha-D-Man-(1->6)]-beta-D-Man-(1->4)-beta-D-GlcNAc-(1->4)-alpha-D-GlcNAc-diphospho-di-trans,poly-cis-dolichol + a di-trans,poly-cis-dolichyl beta-D-mannosyl phosphate = an alpha-D-Man-(1->2)-alpha-D-Man-(1->2)-alpha-D-Man-(1->3)-[alpha-D-Man-(1->2)-alpha-D-Man-(1->3)-[alpha-D-Man-(1->6)]-alpha-D-Man-(1->6)]-beta-D-Man-(1->4)-beta-D-GlcNAc-(1->4)-alpha-D-GlcNAc-diphospho-di-trans,poly-cis-dolichol + a di-trans,poly-cis-dolichyl phosphate + H(+) [RHEA:29535]
Member: dolichyl-P-Glc:Glc1Man9GlcNAc2-PP-dolichol alpha-1,3-glucosyltransferase (EC 2.4.1.265). Genes: HYPSUDRAFT_210775 (A0A0D2QEB6)
  an alpha-D-Glc-(1->3)-alpha-D-Man-(1->2)-alpha-D-Man-(1->2)-alpha-D-Man-(1->3)-[alpha-D-Man-(1->2)-alpha-D-Man-(1->3)-[alpha-D-Man-(1->2)-alpha-D-Man-(1->6)]-alpha-D-Man-(1->6)]-beta-D-Man-(1->4)-beta-D-GlcNAc-(1->4)-alpha-D-GlcNAc-diphospho-di-trans,poly-cis-dolichol + a di-trans,poly-cis-dolichyl beta-D-glucosyl phosphate = an alpha-D-Glc-(1->3)-alpha-D-Glc-(1->3)-alpha-D-Man-(1->2)-alpha-D-Man-(1->2)-alpha-D-Man-(1->3)-[alpha-D-Man-(1->2)-alpha-D-Man-(1->3)-[alpha-D-Man-(1->2)-alpha-D-Man-(1->6)]-alpha-D-Man-(1->6)]-beta-D-Man-(1->4)-beta-D-GlcNAc-(1->4)-alpha-D-GlcNAc-diphospho-di-trans,poly-cis-dolichol + a di-trans,poly-cis-dolichyl phosphate + H(+) [RHEA:31307]
Member: dolichyl-phosphate-mannose--protein mannosyltransferase (EC 2.4.1.109). Genes: HYPSUDRAFT_58610 (A0A0D2KMK2), HYPSUDRAFT_136514 (A0A0D2P677)
  a di-trans,poly-cis-dolichyl beta-D-mannosyl phosphate + L-threonyl-[protein] = 3-O-(alpha-D-mannosyl)-L-threonyl-[protein] + a di-trans,poly-cis-dolichyl phosphate + H(+) [RHEA:53396]
  a di-trans,poly-cis-dolichyl beta-D-mannosyl phosphate + L-seryl-[protein] = 3-O-(alpha-D-mannosyl)-L-seryl-[protein] + a di-trans,poly-cis-dolichyl phosphate + H(+) [RHEA:17377]
Other members. Genes: HYPSUDRAFT_65364 (A0A0D2LB60), HYPSUDRAFT_38669 (A0A0D2LBJ2), HYPSUDRAFT_137622 (A0A0D2MIV0), HYPSUDRAFT_45274 (A0A0D2NHI2), HYPSUDRAFT_166959 (A0A0D2NNM4), HYPSUDRAFT_42296 (A0A0D2NXI0), HYPSUDRAFT_992611 (A0A0D2P8A1), HYPSUDRAFT_61965 (A0A0D2PBU4), HYPSUDRAFT_758391 (A0A0D2PMF1), HYPSUDRAFT_37633 (A0A0D2Q220), HYPSUDRAFT_33814 (A0A0D2Q9T8)
